Cofactor and Prosthetic Group Biosynthesis in Marichromatium purpuratum 984
Subsystem of EMBL GEMs Marichromatium purpuratum 984, a genome-scale metabolic model of Marichromatium purpuratum 984. It holds 138 reactions and 129 genes.
The model file names no subsystems; reactions are grouped by the subsystem or pathway that their identifiers have in BiGG, VMH, KEGG or MetaCyc, so a group may be only a fragment of its pathway.

1. 4-amino-4-deoxychorismate synthase, EC 2.6.1.85
   Chorismate + L-Glutamine => 4-amino-4-deoxychorismate + L-Glutamate  (cytosol)
   Genes: WP_005222967.1 and WP_025275057.1

2. 4-aminobenzoate synthase, EC 4.1.3.38
   4-amino-4-deoxychorismate => 4-Aminobenzoate + H+ + Pyruvate  (cytosol)
   Genes: WP_005223708.1 or WP_005223709.1

3. Dihydropteroate synthase, EC 2.5.1.15
   4-Aminobenzoate + 6-hydroxymethyl-dihydropterin pyrophosphate => Dihydropteroate + Diphosphate  (cytosol)
   Genes: WP_005224586.1

4. Dihydrofolate synthase, EC 6.3.2.17
   ATP + Dihydropteroate + L-Glutamate => ADP + 7,8-Dihydrofolate + H+ + Phosphate  (cytosol)
   Genes: WP_005224576.1 or WP_005224586.1

5. Dihydrofolate reductase, EC 1.5.1.3
   7,8-Dihydrofolate + H+ + NADPH <=> NADP+ + 5,6,7,8-Tetrahydrofolate  (cytosol)
   Genes: WP_005222856.1

6. 1-deoxy-D-xylulose 5-phosphate synthase, EC 2.2.1.7
   Glyceraldehyde 3-phosphate + H+ + Pyruvate => CO2 + 1-deoxy-D-xylulose 5-phosphate  (cytosol)
   Genes: WP_005221371.1

7. 1-deoxy-D-xylulose reductoisomerase, EC 1.1.1.267
   1-deoxy-D-xylulose 5-phosphate + H+ + NADPH => 2-C-methyl-D-erythritol 4-phosphate + NADP+  (cytosol)
   Genes: WP_005220369.1

8. 2-C-methyl-D-erythritol 4-phosphate cytidylyltransferase, EC 2.7.7.60
   2-C-methyl-D-erythritol 4-phosphate + CTP + H+ => 4-(cytidine 5'-diphospho)-2-C-methyl-D-erythritol + Diphosphate  (cytosol)
   Genes: WP_005222605.1

9. 4-(cytidine 5'-diphospho)-2-C-methyl-D-erythritol kinase, EC 2.7.1.148
   4-(cytidine 5'-diphospho)-2-C-methyl-D-erythritol + ATP => 2-phospho-4-(cytidine 5'-diphospho)-2-C-methyl-D-erythritol + ADP + H+  (cytosol)
   Genes: WP_005224661.1

10. 2-C-methyl-D-erythritol 2,4-cyclodiphosphate synthase, EC 4.6.1.12
   2-phospho-4-(cytidine 5'-diphospho)-2-C-methyl-D-erythritol => 2-C-methyl-D-erythritol 2,4-cyclodiphosphate + CMP  (cytosol)
   Genes: WP_005222606.1

11. 2C-methyl-D-erythritol 2,4 cyclodiphosphate dehydratase
   2-C-methyl-D-erythritol 2,4-cyclodiphosphate + NADH => 1-hydroxy-2-methyl-2-(E)-butenyl 4-diphosphate + H2O + NAD+  (cytosol)
   Genes: WP_005223505.1

12. 1-hydroxy-2-methyl-2-(E)-butenyl 4-diphosphate reductase (dmpp), EC 1.17.1.2
   H+ + 1-hydroxy-2-methyl-2-(E)-butenyl 4-diphosphate + NADH => Dimethylallyl diphosphate + H2O + NAD+  (cytosol)
   Genes: WP_005222499.1 or WP_005223925.1

13. Dimethylallyltranstransferase, EC 2.5.1.1
   Dimethylallyl diphosphate + Isopentenyl diphosphate => Geranyl diphosphate + Diphosphate  (cytosol)
   Genes: WP_005220252.1 or WP_025275344.1

14. Geranyltranstransferase, EC 2.5.1.10
   Geranyl diphosphate + Isopentenyl diphosphate => Farnesyl diphosphate + Diphosphate  (cytosol)
   Genes: WP_005220252.1 or WP_005221436.1 or WP_025275344.1

15. Octaprenyl pyrophosphate synthase, EC 2.5.1.90
   Farnesyl diphosphate + 5 Isopentenyl diphosphate => All-trans-Octaprenyl diphosphate + 5 Diphosphate  (cytosol)
   Genes: WP_005224846.1

16. 1,4-dihydroxy-2-naphthoate octaprenyltransferase
   1,4-Dihydroxy-2-naphthoate + All-trans-Octaprenyl diphosphate => 2-Demethylmenaquinone 8 + CO2 + H+ + Diphosphate  (cytosol)
   Genes: WP_043762865.1

17. S-adenosylmethione:2-demethylmenaquinone methyltransferase
   2-Demethylmenaquinone 8 + S-Adenosyl-L-methionine => S-Adenosyl-L-homocysteine + H+ + Menaquinone 8  (cytosol)
   Genes: WP_005223024.1 or WP_005224850.1

18. L-aspartate oxidase
   L-Aspartate + Menaquinone 8 => H+ + Iminoaspartate + Menaquinol 8  (cytosol)
   Genes: WP_005224166.1

19. Quinolinate synthase, EC 2.5.1.72
   Dihydroxyacetone phosphate + Iminoaspartate => 2 H2O + Phosphate + Quinolinate  (cytosol)
   Genes: WP_005223220.1

20. Nicotinate-nucleotide diphosphorylase (carboxylating), EC 2.4.2.19
   2 H+ + 5-Phospho-alpha-D-ribose 1-diphosphate + Quinolinate => CO2 + Nicotinate D-ribonucleotide + Diphosphate  (cytosol)
   Genes: WP_005224939.1 or WP_005225085.1

21. 1,4-dihydroxy-2-naphthoate octaprenyltransferase, EC 2.5.1.74
   1,4-Dihydroxy-2-naphthoate + H+ + All-trans-Octaprenyl diphosphate => 2-Demethylmenaquinol 8 + CO2 + Diphosphate  (cytosol)
   Genes: WP_043762865.1

22. S-adenosylmethione:2-demthylmenaquinole methyltransferase (menaquinone 8), EC 2.1.1.163
   2-Demethylmenaquinol 8 + S-Adenosyl-L-methionine => S-Adenosyl-L-homocysteine + H+ + Menaquinol 8  (cytosol)
   Genes: WP_005223024.1

23. Hydroxybenzoate octaprenyltransferase, EC 2.5.1.39
   4-Hydroxybenzoate + All-trans-Octaprenyl diphosphate => 3-Octaprenyl-4-hydroxybenzoate + Diphosphate  (cytosol)
   Genes: WP_005224670.1

24. Octaprenyl-hydroxybenzoate decarboxylase, EC 4.1.1.98
   3-Octaprenyl-4-hydroxybenzoate + H+ => 2-Octaprenylphenol + CO2  (cytosol)
   Genes: WP_005224746.1

25. 2-Octaprenylphenol hydroxylase
   2-Octaprenylphenol + 0.5 O2 => 2-Octaprenyl-6-hydroxyphenol  (cytosol)
   Genes: WP_005223021.1

26. Undecaprenyl diphosphate synthase, EC 2.5.1, 2.5.1.31, 2.5.1.
   Farnesyl diphosphate + 8 Isopentenyl diphosphate => 8 Diphosphate + Undecaprenyl diphosphate  (cytosol)
   Genes: WP_084015137.1

27. Isopentenyl-diphosphate D-isomerase, EC 5.3.3.2
   Isopentenyl diphosphate <=> Dimethylallyl diphosphate  (cytosol)
   Genes: WP_005221510.1

28. 1-hydroxy-2-methyl-2-(E)-butenyl 4-diphosphate reductase (ipdp), EC 1.17.1.2
   H+ + 1-hydroxy-2-methyl-2-(E)-butenyl 4-diphosphate + NADH => H2O + Isopentenyl diphosphate + NAD+  (cytosol)
   Genes: WP_005222499.1 or WP_005223925.1

29. 2C-methyl-D-erythritol 2,4 cyclodiphosphate dehydratase
   2-C-methyl-D-erythritol 2,4-cyclodiphosphate + 2 Flavodoxin reduced + H+ => 2 Flavodoxin semi oxidized + 1-hydroxy-2-methyl-2-(E)-butenyl 4-diphosphate + H2O  (cytosol)
   Genes: WP_005222865.1 and WP_005223505.1

30. Pyridoxine 5'-phosphate synthase
   1-deoxy-D-xylulose 5-phosphate + NAD+ + O-Phospho-4-hydroxy-L-threonine => CO2 + H+ + 2 H2O + NADH + Pyridoxine 5'-phosphate + Phosphate  (cytosol)
   Genes: WP_005222847.1 and WP_051415145.1

31. Pyridoxine 5'-phosphate oxidase, EC 1.4.3.5
   O2 + Pyridoxine 5'-phosphate => Hydrogen peroxide + Pyridoxal 5'-phosphate  (cytosol)
   Genes: WP_005223804.1 or WP_005224848.1

32. D-alanine transaminase
   D-Alanine + Pyridoxal 5'-phosphate => Pyridoxamine 5'-phosphate + Pyruvate  (cytosol)
   Genes: WP_005220399.1

33. Hypothetical enyme, EC 3.1.3.74
   H2O + Pyridoxamine 5'-phosphate => Phosphate + Pyridoxamine  (cytosol)
   Genes: WP_005224815.1

34. Pyridoxamine kinase, EC 2.7.1.35
   ATP + Pyridoxamine => ADP + H+ + Pyridoxamine 5'-phosphate  (cytosol)

35. Pyridoxamine 5'-phosphate oxidase, EC 1.4.3.5
   H2O + O2 + Pyridoxamine 5'-phosphate => Hydrogen peroxide + Ammonium + Pyridoxal 5'-phosphate  (cytosol)
   Genes: WP_005223804.1 or WP_005224848.1

36. Alanine transaminase
   L-Alanine + Pyridoxal 5'-phosphate => Pyridoxamine 5'-phosphate + Pyruvate  (cytosol)
   Genes: WP_005220399.1

37. Thiazole phosphate synthesis
   ATP + L-Cysteine + 1-deoxy-D-xylulose 5-phosphate + L-Tyrosine => 4-Methyl-5-(2-phosphoethyl)-thiazole + L-Alanine + AMP + CO2 + H+ + H2O + Diphosphate + 4-Hydroxy-benzyl alcohol  (cytosol)
   Genes: WP_005222497.1 or WP_084015138.1

38. Thiamine-phosphate diphosphorylase, EC 2.5.1.3
   2-Methyl-4-amino-5-hydroxymethylpyrimidine diphosphate + 4-Methyl-5-(2-phosphoethyl)-thiazole + H+ => Diphosphate + Thiamin monophosphate  (cytosol)
   Genes: WP_005221731.1

39. Thiamine-phosphate kinase, EC 2.7.4.16
   ATP + Thiamin monophosphate => ADP + Thiamine diphosphate  (cytosol)
   Genes: WP_084015138.1

40. Thiazole phosphate synthesis
   ATP + Dehydroglycine + 1-deoxy-D-xylulose 5-phosphate + H+ + IscS with bound sulfur + NADPH => 4-Methyl-5-(2-phosphoethyl)-thiazole + AMP + CO2 + 2 H2O + IscS sulfur acceptor protein + NADP+ + Diphosphate  (cytosol)

41. ISC Cysteine desulfuration
   L-Cysteine + IscS sulfur acceptor protein => L-Alanine + IscS with bound sulfur  (cytosol)
   Genes: WP_005222707.1

42. ISC [2Fe-2S] regeneration
   [2Fe-1S] desulfurated iron-sulfur cluster + IscS with bound sulfur + IscU scaffold protein => 4 H+ + IscS sulfur acceptor protein + IscU with bound [2Fe-2S] cluster  (cytosol)
   Genes: WP_005222707.1 and WP_005222709.1

43. ISC [2Fe-2S] Synthesis II
   FADH2 + 2 Fe2+ + 2 IscS with bound sulfur + IscU with bound [2Fe-2S] cluster => FAD + 6 H+ + 2 IscS sulfur acceptor protein + IscU with two bound [2Fe-2S] clusters  (cytosol)
   Genes: WP_005222707.1 and WP_005222709.1

44. ISC [4Fe-4S] Reduction
   FADH2 + 2 H+ + IscU with two bound [2Fe-2S] clusters => FAD + IscU with bound [4Fe-4S] cluster  (cytosol)
   Genes: WP_005222707.1 and WP_005222709.1

45. ISC [4Fe-4S] Transfer
   4 H+ + IscU with bound [4Fe-4S] cluster => [4Fe-4S] iron-sulfur cluster + IscU scaffold protein  (cytosol)
   Genes: WP_005222707.1 and WP_005222709.1

46. Lipoate synthase
   [4Fe-4S] iron-sulfur cluster + 2 S-Adenosyl-L-methionine + H+ + NAD+ + Octanoate (protein bound) => [2Fe-2S] iron-sulfur cluster + 2 5'-Deoxyadenosine + 2 Fe2+ + Lipoate (protein bound) + 2 L-Methionine + NADH  (cytosol)
   Genes: WP_005221512.1

47. Biotin synthase
   [2Fe-2S] iron-sulfur cluster + S-Adenosyl-L-methionine + Dethiobiotin => [2Fe-1S] desulfurated iron-sulfur cluster + Biotin + 5'-Deoxyadenosine + H+ + L-Methionine  (cytosol)
   Genes: WP_005223462.1

48. SUF [2Fe-2S] regeneration
   [2Fe-1S] desulfurated iron-sulfur cluster + ATP + H2O + SufBCD scaffold complex + SufSE with bound sulfur => ADP + 5 H+ + Phosphate + SufBCD with bound [2Fe-2S] cluster + SufSE sulfur acceptor complex  (cytosol)
   Genes: WP_005223792.1 and WP_005224144.1 and WP_005224817.1 and WP_005224818.1 and WP_005224819.1

49. SUF [2Fe-2S] Transfer
   4 H+ + SufBCD with bound [2Fe-2S] cluster => [2Fe-2S] iron-sulfur cluster + SufBCD scaffold complex  (cytosol)

50. SUF Cysteine desulfuration
   L-Cysteine + SufSE sulfur acceptor complex => L-Alanine + SufSE with bound sulfur  (cytosol)
   Genes: WP_005223792.1 and WP_005224144.1

51. Biotin synthase, EC 2.8.1.6
   Dethiobiotin + 2 Sulfur <=> Biotin + Hydrogen sulfide  (cytosol)

52. 5'-deoxyadenosine nuclosidase
   5'-Deoxyadenosine + H2O => 5'-deoxyribose + Adenine  (cytosol)

53. Ferrochelatase, EC 4.99.1.1
   Fe2+ + Protoporphyrin => 2 H+ + Protoheme  (cytosol)
   Genes: WP_005224071.1

54. Sirohydrochlorin ferrochelatase, EC 4.99.1.4
   Fe2+ + Sirohydrochlorin => 3 H+ + Siroheme  (cytosol)
   Genes: WP_005225003.1

55. ISC [2Fe-2S] Transfer
   4 H+ + IscU with bound [2Fe-2S] cluster => [2Fe-2S] iron-sulfur cluster + IscU scaffold protein  (cytosol)
   Genes: WP_005222707.1 and WP_005222709.1

56. MoaD sulfuration (nadh, assumed)
   IscS with bound sulfur + MoaD Protein with bound AMP + NADH => AMP + IscS sulfur acceptor protein + MoaD Protein with thiocarboxylate + NAD+  (cytosol)

57. Molybdopterin synthase
   Cyclic pyranopterin monophosphate + Cu2+ + 2 MoaD Protein with thiocarboxylate => 5 H+ + 2 MoaD Protein with carboxylate + Molybdopterin  (cytosol)
   Genes: WP_005221923.1 and WP_005222189.1

58. Molybdopterin synthase sulfurylase
   ATP + H+ + MoaD Protein with carboxylate => MoaD Protein with bound AMP + Diphosphate  (cytosol)
   Genes: WP_025275091.1

59. Molybdopterin adenylyltransferase, EC 2.7.7.75
   ATP + H+ + Molybdopterin => Adenylated molybdopterin + Diphosphate  (cytosol)
   Genes: WP_005221921.1

60. Bis-molybdenum cofactor synthase
   Molybdenum cofactor + Adenylated molybdopterin => AMP + Bis-molybdenum cofactor + Cu2+  (cytosol)
   Genes: WP_005221922.1

61. Bis-molybdopterin guanine dinucleotide synthase (single GDP)
   Bis-molybdenum cofactor + GTP + H+ => Bis-molybdopterin mono-guanine dinucleotide + Diphosphate  (cytosol)
   Genes: WP_005222550.1 or (WP_005222550.1 and WP_005224408.1)

62. Bis-molybdopterin guanine dinucleotide synthase
   Bis-molybdopterin mono-guanine dinucleotide + GTP + H+ => Bis-molybdopterin guanine dinucleotide + Diphosphate  (cytosol)
   Genes: WP_005222550.1 or (WP_005222550.1 and WP_005224408.1)

63. Molybdenum cofactor synthase
   2 H+ + Molybdate + Adenylated molybdopterin => AMP + Cu2+ + H2O + Molybdenum cofactor  (cytosol)
   Genes: WP_005221922.1

64. Gamma-glutamylcysteine synthetase, EC 6.3.2.2
   ATP + L-Cysteine + L-Glutamate => ADP + Gamma-L-Glutamyl-L-cysteine + H+ + Phosphate  (cytosol)
   Genes: WP_005224291.1

65. Glutathione synthetase, EC 6.3.2.3
   ATP + Gamma-L-Glutamyl-L-cysteine + Glycine => ADP + Reduced glutathione + H+ + Phosphate  (cytosol)
   Genes: WP_005222993.1

66. Glutathione oxidoreductase, EC 1.8.1.7
   Oxidized glutathione + H+ + NADPH <=> 2 Reduced glutathione + NADP+  (cytosol)
   Genes: WP_005222509.1

67. Glutamyl-tRNA synthetase, EC 6.1.1.24
   ATP + L-Glutamate + TRNA (Glu) => AMP + L-Glutamyl-tRNA(Glu) + Diphosphate  (cytosol)
   Genes: WP_005220278.1 or WP_043763824.1

68. Glutamyl-tRNA reductase, EC 1.2.1.70
   L-Glutamyl-tRNA(Glu) + H+ + NADPH => L-Glutamate 1-semialdehyde + NADP+ + TRNA (Glu)  (cytosol)
   Genes: WP_005224663.1

69. Glutamate-1-semialdehyde aminotransferase, EC 5.4.3.8
   L-Glutamate 1-semialdehyde <=> 5-Amino-4-oxopentanoate  (cytosol)
   Genes: WP_005221733.1

70. Porphobilinogen synthase, EC 4.2.1.24
   2 5-Amino-4-oxopentanoate => H+ + 2 H2O + Porphobilinogen  (cytosol)
   Genes: WP_005222963.1

71. Hydroxymethylbilane synthase, EC 4.3.1.8
   H2O + 4 Porphobilinogen => Hydroxymethylbilane + 4 Ammonium  (cytosol)
   Genes: WP_005224737.1

72. Uroporphyrinogen-III synthase, EC 4.2.1.75
   Hydroxymethylbilane => H2O + Uroporphyrinogen III  (cytosol)
   Genes: WP_005224738.1

73. Uroporphyrinogen methyltransferase, EC 2.1.1.107
   2 S-Adenosyl-L-methionine + Uroporphyrinogen III => 2 S-Adenosyl-L-homocysteine + Dihydrosirohydrochlorin + H+  (cytosol)
   Genes: WP_005225003.1

74. Sirohydrochlorin dehydrogenase (NAD), EC 1.3.1.76
   Dihydrosirohydrochlorin + NAD+ => H+ + NADH + Sirohydrochlorin  (cytosol)
   Genes: WP_005225003.1

75. Uroporphyrinogen decarboxylase (uroporphyrinogen III), EC 4.1.1.37
   4 H+ + Uroporphyrinogen III => 4 CO2 + Coproporphyrinogen III  (cytosol)
   Genes: WP_005222211.1

76. Coproporphyrinogen oxidase (O2 required), EC 1.3.3.3
   Coproporphyrinogen III + 2 H+ + O2 => 2 CO2 + 2 H2O + Protoporphyrinogen IX  (cytosol)
   Genes: WP_005222965.1 or WP_025275376.1

77. Protoporphyrinogen oxidase (aerobic), EC 1.3.3.4
   1.5 O2 + Protoporphyrinogen IX => 3 H2O + Protoporphyrin  (cytosol)
   Genes: WP_005224705.1

78. Oxygen Independent coproporphyrinogen-III oxidase, EC 1.3.99.22
   2 S-Adenosyl-L-methionine + Coproporphyrinogen III => 2 CO2 + 2 5'-Deoxyadenosine + 2 L-Methionine + Protoporphyrinogen IX  (cytosol)
   Genes: WP_005222912.1 or WP_005224704.1

79. O-Phospho-4-hydroxy-L-threonine:2-oxoglutarate aminotransferase, EC 2.6.1.52
   L-Glutamate + 2-Oxo-3-hydroxy-4-phosphobutanoate <=> 2-Oxoglutarate + O-Phospho-4-hydroxy-L-threonine  (cytosol)
   Genes: WP_005220268.1

80. 4-amino-2-methyl-5-phosphomethylpyrimidine synthetase
   5-amino-1-(5-phospho-D-ribosyl)imidazole + H2O => 4-Amino-2-methyl-5-phosphomethylpyrimidine + 2 Formate + 4 H+  (cytosol)
   Genes: WP_005224552.1

81. Phosphomethylpyrimidine kinase, EC 2.7.4.7
   4-Amino-2-methyl-5-phosphomethylpyrimidine + ATP => 2-Methyl-4-amino-5-hydroxymethylpyrimidine diphosphate + ADP  (cytosol)
   Genes: WP_005221729.1 or WP_005221731.1

82. 4-amino-2-methyl-5-phosphomethylpyrimidine synthetase
   5-amino-1-(5-phospho-D-ribosyl)imidazole + H2O + NAD+ => 4-Amino-2-methyl-5-phosphomethylpyrimidine + 2 Formate + 3 H+ + NADH  (cytosol)
   Genes: WP_005224552.1

83. Aspartate 1-decarboxylase, EC 4.1.1.15
   L-Aspartate + H+ => Beta-Alanine + CO2  (cytosol)
   Genes: WP_005223968.1

84. Pantothenate synthase, EC 6.3.2.1
   Beta-Alanine + ATP + (R)-Pantoate => AMP + H+ + (R)-Pantothenate + Diphosphate  (cytosol)
   Genes: WP_005223967.1

85. Pantothenate kinase, EC 2.7.1.33
   ATP + (R)-Pantothenate => D-4'-Phosphopantothenate + ADP + H+  (cytosol)
   Genes: WP_005221212.1

86. Phosphopantothenate-cysteine ligase, EC 6.3.2.5
   D-4'-Phosphopantothenate + CTP + L-Cysteine => N-((R)-4-Phosphopantothenoyl)-L-cysteine + CMP + H+ + Diphosphate  (cytosol)
   Genes: WP_005223074.1

87. Phosphopantothenoylcysteine decarboxylase, EC 4.1.1.36
   N-((R)-4-Phosphopantothenoyl)-L-cysteine + H+ => CO2 + Pantetheine 4'-phosphate  (cytosol)
   Genes: WP_005223074.1

88. Pantetheine-phosphate adenylyltransferase, EC 2.7.7.3
   ATP + H+ + Pantetheine 4'-phosphate => Dephospho-CoA + Diphosphate  (cytosol)
   Genes: WP_005222216.1

89. Dephospho-CoA kinase, EC 2.7.1.24
   ATP + Dephospho-CoA => ADP + CoA + H+  (cytosol)
   Genes: WP_005224054.1

90. L-aspartate oxidase
   L-Aspartate + Ubiquinone-8 => H+ + Iminoaspartate + Ubiquinol-8  (cytosol)
   Genes: WP_005224166.1

91. L-aspartate oxidase, EC 1.5.99
   L-Aspartate + Fumarate => H+ + Iminoaspartate + Succinate  (cytosol)
   Genes: WP_005224166.1

92. L-aspartate oxidase, EC 1.4.3.16
   L-Aspartate + O2 => H+ + Hydrogen peroxide + Iminoaspartate  (cytosol)
   Genes: WP_005224166.1

93. Biotin synthase (ala-L producing)
   L-Cysteine + Dethiobiotin => L-Alanine + Biotin + 2 H+  (cytosol)
   Genes: WP_005223462.1

94. Biotin synthase, EC 2.8.1.6
   S-Adenosyl-L-methionine + Dethiobiotin + Sulfur => Biotin + 5'-Deoxyadenosine + H+ + L-Methionine  (cytosol)
   Genes: WP_005223462.1

95. Cyclic pyranopterin monophosphate synthase, EC 4.1.99.18
   GTP + H2O => Cyclic pyranopterin monophosphate + Diphosphate  (cytosol)
   Genes: WP_005222569.1 and WP_005224448.1

96. 3,4-Dihydroxy-2-butanone-4-phosphate synthase, EC 4.1.99.12
   D-Ribulose 5-phosphate => 3,4-dihydroxy-2-butanone 4-phosphate + Formate + H+  (cytosol)
   Genes: WP_005224358.1 or WP_025275117.1

97. Riboflavin synthase, EC 2.5.1.78
   4-(1-D-Ribitylamino)-5-aminouracil + 3,4-dihydroxy-2-butanone 4-phosphate => 6,7-Dimethyl-8-(1-D-ribityl)lumazine + 2 H2O + Phosphate  (cytosol)
   Genes: WP_005220409.1

98. Riboflavin synthase, EC 2.5.1.9
   2 6,7-Dimethyl-8-(1-D-ribityl)lumazine => 4-(1-D-Ribitylamino)-5-aminouracil + Riboflavin  (cytosol)
   Genes: WP_005220405.1

99. Riboflavin kinase, EC 2.7.1.26
   ATP + Riboflavin => ADP + FMN + H+  (cytosol)
   Genes: WP_005222639.1

100. FMN adenylyltransferase, EC 2.7.7.2
   ATP + FMN + H+ => FAD + Diphosphate  (cytosol)
   Genes: WP_005222639.1

101. Erythrose 4-phosphate dehydrogenase, EC 1.2.1.72
   D-Erythrose 4-phosphate + H2O + NAD+ <=> 4-Phospho-D-erythronate + 2 H+ + NADH  (cytosol)
   Genes: WP_005221386.1

102. Erythronate 4-phosphate (4per) dehydrogenase, EC 1.1.1.290
   4-Phospho-D-erythronate + NAD+ <=> H+ + NADH + 2-Oxo-3-hydroxy-4-phosphobutanoate  (cytosol)

103. GDP diphosphokinase, EC 2.7.6.5
   ATP + GDP => AMP + H+ + Guanosine 3',5'-bis(diphosphate)  (cytosol)
   Genes: WP_005221949.1 or WP_005223097.1

104. Guanosine-3',5'-bis(diphosphate) 3'-diphosphatase, EC 3.1.7.2
   H2O + Guanosine 3',5'-bis(diphosphate) => GDP + Diphosphate  (cytosol)
   Genes: WP_005223097.1

105. GTP cyclohydrolase I, EC 3.5.4.16
   GTP + H2O => 2-Amino-4-hydroxy-6-(erythro-1,2,3-trihydroxypropyl)dihydropteridine triphosphate + Formate + H+  (cytosol)
   Genes: WP_005220239.1 or WP_005220251.1 or WP_005223479.1

106. Dihydroneopterin triphosphate pyrophosphatase, EC 3.6.1.67
   2-Amino-4-hydroxy-6-(erythro-1,2,3-trihydroxypropyl)dihydropteridine triphosphate + H2O => Dihydroneopterin monophosphate + H+ + Diphosphate  (cytosol)
   Genes: WP_005221131.1 or WP_005221417.1 or WP_005222674.1 or WP_005223698.1 or WP_025275319.1 or WP_025275367.1

107. Dihydroneopterin monophosphate dephosphorylase, EC 3.6.1.-
   Dihydroneopterin monophosphate + H2O => Dihydroneopterin + Phosphate  (cytosol)
   Genes: WP_005222674.1 or WP_025275319.1 or WP_025275367.1

108. Dihydroneopterin aldolase reversible, EC 4.1.2.25
   Dihydroneopterin <=> 6-hydroxymethyl dihydropterin + Glycolaldehyde  (cytosol)
   Genes: WP_005220872.1

109. 6-hydroxymethyl-dihydropterin pyrophosphokinase, EC 2.7.6.3
   6-hydroxymethyl dihydropterin + ATP => 6-hydroxymethyl-dihydropterin pyrophosphate + AMP + H+  (cytosol)
   Genes: WP_005224255.1 or WP_005224976.1

110. GTP cyclohydrolase II (25drapp), EC 3.5.4.25
   GTP + 3 H2O => 2,5-Diamino-6-(ribosylamino)-4-(3H)-pyrimidinone 5'-phosphate + Formate + 2 H+ + Diphosphate  (cytosol)

111. Diaminohydroxyphosphoribosylaminopryrimidine deaminase (25drapp), EC 3.5.4.26
   2,5-Diamino-6-(ribosylamino)-4-(3H)-pyrimidinone 5'-phosphate + H+ + H2O => 5-Amino-6-(5'-phosphoribosylamino)uracil + Ammonium  (cytosol)
   Genes: WP_005220403.1

112. 5-amino-6-(5-phosphoribosylamino)uracil reductase, EC 1.1.1.193
   5-Amino-6-(5'-phosphoribosylamino)uracil + H+ + NADPH => 5-Amino-6-(5'-phosphoribitylamino)uracil + NADP+  (cytosol)
   Genes: WP_005220403.1

113. Pyrimidine phosphatase, EC 3.1.3.-
   5-Amino-6-(5'-phosphoribitylamino)uracil + H2O => 4-(1-D-Ribitylamino)-5-aminouracil + Phosphate  (cytosol)
   Genes: WP_005224851.1

114. GTP diphosphokinase, EC 2.7.6.5
   ATP + GTP => AMP + Guanosine 3'-diphosphate 5'-triphosphate + H+  (cytosol)
   Genes: WP_005221949.1 or WP_005224441.1

115. Guanosine 3'-diphosphate 5'-triphosphate 3'-diphosphatase, EC 3.1.7.2
   Guanosine 3'-diphosphate 5'-triphosphate + H2O => GTP + Diphosphate  (cytosol)
   Genes: WP_005223097.1

116. Guanosine-5'-triphosphate,3'-diphosphate diphosphatase, EC 3.6.1.40
   Guanosine 3'-diphosphate 5'-triphosphate + H2O => H+ + Phosphate + Guanosine 3',5'-bis(diphosphate)  (cytosol)
   Genes: WP_005223664.1

117. Hydroxymethylpyrimidine kinase (ATP), EC 2.7.1.49
   4-Amino-5-hydroxymethyl-2-methylpyrimidine + ATP => 4-Amino-2-methyl-5-phosphomethylpyrimidine + ADP + H+  (cytosol)
   Genes: WP_005221729.1 or WP_005221731.1 or WP_005223897.1

118. Isochorismate synthase, EC 5.4.4.2
   Chorismate <=> Isochorismate  (cytosol)
   Genes: WP_005222342.1

119. Isochorismatase, EC 3.3.2.1
   H2O + Isochorismate => 2,3-Dihydro-2,3-dihydroxybenzoate + Pyruvate  (cytosol)

120. 2,3-dihydro-2,3-dihydroxybenzoate dehydrogenase, EC 1.3.1.28
   2,3-Dihydro-2,3-dihydroxybenzoate + NAD+ <=> 2,3-Dihydroxybenzoate + H+ + NADH  (cytosol)

121. 2,3-dihydroxybenzoate adenylate synthase, EC 2.7.7.58
   2,3-Dihydroxybenzoate + ATP + H+ => (2,3-Dihydroxybenzoyl)adenylate + Diphosphate  (cytosol)
   Genes: WP_005224128.1

122. Enterochelin synthase
   3 (2,3-Dihydroxybenzoyl)adenylate + 3 L-seryl-AMP => 6 AMP + Enterochelin + 9 H+  (cytosol)

123. Lipoyl(octanoyl) transferase
   H+ + Octanoyl-ACP (n-C8:0ACP) => Acyl carrier protein + Octanoate (protein bound)  (cytosol)
   Genes: WP_005222256.1

124. 3-methyl-2-oxobutanoate hydroxymethyltransferase, EC 2.1.2.11
   3-Methyl-2-oxobutanoate + H2O + 5,10-Methylenetetrahydrofolate => 2-Dehydropantoate + 5,6,7,8-Tetrahydrofolate  (cytosol)
   Genes: WP_005223966.1

125. 2-dehydropantoate 2-reductase, EC 1.1.1.169
   2-Dehydropantoate + H+ + NADPH => NADP+ + (R)-Pantoate  (cytosol)
   Genes: WP_005220976.1

126. NAD diphosphatase, EC 3.6.1.9
   H2O + NAD+ => AMP + 2 H+ + NMN  (cytosol)
   Genes: WP_005222453.1

127. Nicotinamide-nucleotide adenylyltransferase, EC 2.7.7.18
   ATP + H+ + NMN => NAD+ + Diphosphate  (cytosol)
   Genes: WP_005221900.1

128. NAD kinase, EC 2.7.1.23
   ATP + NAD+ => ADP + H+ + NADP+  (cytosol)
   Genes: WP_005224971.1

129. NAD synthase (nh3), EC 6.3.1.5
   ATP + Deamino-NAD+ + Ammonium => AMP + H+ + NAD+ + Diphosphate  (cytosol)
   Genes: WP_005224299.1

130. Nmn hydrolysis, EC 3.1.3.5
   H2O + NMN => Phosphate + N Ribosylnicotinamide C11H15N2O5  (extracellular space)
   Genes: WP_005221666.1

131. Nicotinamidase, EC 3.5.1.19
   H2O + Nicotinamide => Nicotinate + Ammonium  (cytosol)
   Genes: WP_005223948.1

132. (L-seryl)adenylate synthase
   ATP + H+ + L-Serine <=> Diphosphate + L-seryl-AMP  (cytosol)
   Genes: WP_084015218.1

133. O-succinylbenzoate-CoA synthase, EC 4.2.1.113
   2-Succinyl-6-hydroxy-2,4-cyclohexadiene-1-carboxylate => H2O + O-Succinylbenzoate  (cytosol)
   Genes: WP_005222335.1

134. O-succinylbenzoate-CoA ligase, EC 6.2.1.26
   ATP + CoA + O-Succinylbenzoate => AMP + Diphosphate + O-Succinylbenzoyl-CoA  (cytosol)
   Genes: WP_005221244.1

135. 1,4-dihydroxy-2-napthoyl-CoA synthase
   H+ + O-Succinylbenzoyl-CoA => 1,4-dihydroxy-2-napthoyl-CoA + H2O  (cytosol)
   Genes: WP_043762868.1

136. 1,4-dihydroxy-2-napthoyl-CoA thioesterase
   1,4-dihydroxy-2-napthoyl-CoA + H2O => CoA + 1,4-Dihydroxy-2-naphthoate + H+  (cytosol)
   Genes: WP_005223672.1

137. Naphthoate synthase, EC 4.1.3.36
   O-Succinylbenzoyl-CoA => CoA + 1,4-Dihydroxy-2-naphthoate  (cytosol)
   Genes: WP_005223525.1 or WP_043762868.1

138. Tyrosine lyase, EC 4.1.99.19
   S-Adenosyl-L-methionine + NADPH + L-Tyrosine => P-Cresol + 5'-Deoxyadenosine + Dehydroglycine + H+ + L-Methionine + NADP+  (cytosol)
   Genes: WP_005222201.1